One subsystem of Gut microbiome atlas model msp_1482, a genome-scale metabolic model of unclassified Bacteroides (metagenomic species pangenome msp_1482): 7 reactions.
The model file names no subsystems; reactions are grouped by the subsystem or pathway that their identifiers have in BiGG, VMH, KEGG or MetaCyc, so a group may be only a fragment of its pathway.

1. ATP:4-amino-5-hydroxymethyl-2-methylpyrimidine 5-phosphotransferase, EC 2.7.1.49
   ATP + Toxopyrimidine => ADP + 4-Amino-5-phosphomethyl-2-methylpyrimidine  (cytosol)

2. ATP:4-amino-2-methyl-5-phosphomethylpyrimidine phosphotransferase, EC 2.7.4.7
   ATP + 4-Amino-5-phosphomethyl-2-methylpyrimidine <=> ADP + 4-Amino-2-methyl-5-diphosphomethylpyrimidine  (cytosol)

3. 2-Methyl-4-amino-5-hydroxymethylpyrimidine-diphosphate:4-methyl-5-, EC 2.5.1.3
   H+ + 4-Methyl-5--2-phosphoethyl-thiazole + 4-Amino-2-methyl-5-diphosphomethylpyrimidine <=> PPi + Thiamine phosphate  (cytosol)

4. ATP:thiamin-phosphate phosphotransferase, EC 2.7.4.16
   ATP + Thiamine phosphate <=> ADP + TPP  (cytosol)

5. Thiamin diphosphate phosphohydrolase, EC 3.6.1.15
   H2O + TPP => Phosphate + H+ + Thiamine phosphate  (cytosol)

6. thiamin phosphatase, extracellular, EC 3.1.3.-, 3.1.3.2
   H2O + Thiamine phosphate => Phosphate + H+ + Thiamin  (cytosol)

7. 1-Deoxy-D-xylulose-5-phosphate pyruvate-lyase (carboxylating), EC 2.2.1.7
   Pyruvate + H+ + Glyceraldehyde3-phosphate => CO2 + 1-deoxy-D-xylulose5-phosphate  (cytosol)

Subsystem: Thiamine metabolism